Organism: Fluoribacter dumoffii Tex-KL, genome GCF_000236145.1 (Gammaproteobacteria); 4 of 4 orthologous groups of one pathway present.

- SerA, Phosphoglycerate dehydrogenase (COG0111; EC 1.1.1.95): KQQ_RS04285 (WP_010652976.1, 398 aa), KQQ_RS05035 (WP_010653120.1, 356 aa)
  (2R)-3-phosphoglycerate + NAD(+) = 3-phosphooxypyruvate + NADH + H(+)
- SerC, Phosphoserine aminotransferase (COG1932; EC 2.6.1.52): KQQ_RS08805 (WP_010653851.1, 363 aa)
  (1) O-phospho-L-serine + 2-oxoglutarate = 3-phosphooxypyruvate + L-glutamate. (2) 4-(phosphooxy)-L-threonine + 2-oxoglutarate = (R)-3-hydroxy-2-oxo-4-phosphooxybutanoate + L-glutamate
- SerB, Phosphoserine phosphatase (COG0560; EC 3.1.3.3): KQQ_RS04290 (WP_010652977.1, 264 aa), KQQ_RS07975 (WP_231294605.1, 202 aa)
  (1) O-phospho-L-serine + H2O = L-serine + phosphate. (2) O-phospho-D-serine + H2O = D-serine + phosphate
- GlyA, Glycine/serine hydroxymethyltransferase (COG0112; EC 2.1.2.1): KQQ_RS04805 (WP_010653078.1, 417 aa)
  (6R)-5,10-methylene-5,6,7,8-tetrahydrofolate + glycine + H2O = (6S)-5,6,7,8-tetrahydrofolate + L-serine

Pathway or system: Serine biosynthesis.
